Pathway: Nitrogen metabolism - Komagataeibacter nataicola
KEGG pathway kna00910
Organism: Komagataeibacter nataicola (Prokaryotes > Bacteria > Alphaproteobacteria > Komagataeibacter)
Derived from the reference map by orthology, which does not show that the pathway is active here.
Class: Metabolism > Energy metabolism

Reactions
  Ammonia => L-Glutamine. ATP + L-Glutamate + Ammonia <=> ADP + Orthophosphate + L-Glutamine (R00253, EC 6.3.1.2). Catalysed by glutamine synthetase: B0W47_07980.
  L-Glutamate <=> Ammonia. L-Glutamate + NADP+ + H2O <=> 2-Oxoglutarate + Ammonia + NADPH + H+ (R00248, EC 1.4.1.13). Catalysed by glutamate synthase (NADPH) large chain: B0W47_13180; glutamate synthase (NADPH) small chain: B0W47_13175.
  L-Glutamine => L-Glutamate. 2 L-Glutamate + NADP+ <=> L-Glutamine + 2-Oxoglutarate + NADPH + H+ (R00114, EC 1.4.1.13). Catalysed by glutamate synthase (NADPH) large chain: B0W47_13180; glutamate synthase (NADPH) small chain: B0W47_13175.
  CO2 => HCO3-. HCO3- + H+ <=> CO2 + H2O (R10092, EC 4.2.1.1). Catalysed by carbonic anhydrase: B0W47_12825.
  2-Nitropropane => Nitrite. Ethylnitronate + Oxygen + Reduced FMN <=> Acetaldehyde + Nitrite + FMN + H2O (R00025, EC 1.13.12.16). Catalysed by nitronate monooxygenase: B0W47_15835.
